Organism: Oxynema aestuarii AP17, genome GCF_012295525.1 (Cyanobacteriota); 1 of 2 orthologous groups of one pathway present.

- AsnB, Asparagine synthetase B (glutamine-hydrolyzing) (COG0367; EC 6.3.5.4): HCG48_RS00440 (WP_168567402.1, 500 aa), HCG48_RS01225 (WP_246259818.1, 630 aa), HCG48_RS11805 (WP_168569331.1, 516 aa), HCG48_RS16525 (WP_168570140.1, 593 aa)
Not found in this genome: AsnA (COG2502)

Pathway or system: Asparagine biosynthesis.
